Lipoprotein biosynthesis (diacylglyceryl transfer) in Parahoeflea olei

Class: Protein modification. Proteins placed by automatic annotation (unreviewed entries).

Member: phosphatidylglycerol--prolipoprotein diacylglyceryl transferase (EC 2.5.1.145). Genes: lgt (AWJ14_08555, A0A1C1Z026)
  L-cysteinyl-[prolipoprotein] + a 1,2-diacyl-sn-glycero-3-phospho-(1'-sn-glycerol) = an S-1,2-diacyl-sn-glyceryl-L-cysteinyl-[prolipoprotein] + sn-glycerol 1-phosphate + H(+) [RHEA:56712]
